L-ascorbate biosynthesis IV in Chlorella ohadii
Subsystem of Chlorella Ohadii GEM (fayazsoleymani/c_ohadii_GEM), a genome-scale metabolic model of Chlorella ohadii. It holds 3 reactions and 3 genes.
The model file names no subsystems; reactions are grouped by the subsystem or pathway that their identifiers have in BiGG, VMH, KEGG or MetaCyc, so a group may be only a fragment of its pathway.

1. D-glucuronate reductase, EC 1.1.1.19
   aldehydo-D-glucuronate [cytoplasm] + NADPH [cytoplasm] + H+ [cytoplasm] + 3.01624e-05 prot_KAI7840079.1 [0] -> L-gulonate [cytoplasm] + NADP+ [cytoplasm]
   Genes: KAI7845401.1
   KEGG R01481

2. pantetheine-phosphate adenylyltransferase;4'-phosphopantetheine adenylyltransferase;4'-phosphopantotheine adenylyltransferase, EC 2.7.7.3
   4'-phosphopantetheine [cytoplasm] + H+ [cytoplasm] + ATP [cytoplasm] + 0.000114351 prot_KAI7838795.1 [0] -> diphosphate [cytoplasm] + 3'-dephospho-CoA [cytoplasm]
   Genes: KAI7842602.1
   KEGG R03035

3. L-allo-threonine dehydrogenase
   L-allo-threonine [chloroplast] + NADP+ [chloroplast] + 2.61631e-05 prot_KAI7837904.1 [0] -> H+ [chloroplast] + NADPH [chloroplast] + L-2-amino-3-oxobutanoate [chloroplast]
   Genes: KAI7841898.1
   KEGG R10851